Tetrahydrofolate interconversion in Flavobacterium noncentrifugens

Class: One-carbon metabolism. Proteins placed by automatic annotation (unreviewed entries).

Member: glycine hydroxymethyltransferase (EC 2.1.2.1). Genes: glyA (SAMN04487935_1787, A0A1G8WEI7)
  (6R)-5,10-methylene-5,6,7,8-tetrahydrofolate + glycine + H2O = (6S)-5,6,7,8-tetrahydrofolate + L-serine [RHEA:15481]
Member: methylenetetrahydrofolate reductase (NADH) (EC 1.5.1.54); methylenetetrahydrofolate reductase [NAD(P)H] (EC 1.5.1.20). Genes: SAMN04487935_3153 (A0A1G9B1J8)
  (6S)-5-methyl-5,6,7,8-tetrahydrofolate + NAD(+) = (6R)-5,10-methylene-5,6,7,8-tetrahydrofolate + NADH + H(+) [RHEA:19821]
Member: methenyltetrahydrofolate cyclohydrolase (EC 3.5.4.9); methylenetetrahydrofolate dehydrogenase (NADP(+)) (EC 1.5.1.5). Genes: folD (SAMN04487935_1311, A0A1G8VE23)
  (6R)-5,10-methenyltetrahydrofolate + H2O = (6R)-10-formyltetrahydrofolate + H(+) [RHEA:23700]
  (6R)-5,10-methylene-5,6,7,8-tetrahydrofolate + NADP(+) = (6R)-5,10-methenyltetrahydrofolate + NADPH [RHEA:22812]
